Gluconeogenesis in Natrialba aegyptia DSM 13077

Class: Carbohydrate biosynthesis. Proteins placed by automatic annotation (unreviewed entries).

Member: pyruvate, water dikinase (EC 2.7.9.2). Genes: C480_05156 (M0BAB2)
  pyruvate + ATP + H2O = phosphoenolpyruvate + AMP + phosphate + 2 H(+) [RHEA:11364]
Member: glucose-6-phosphate isomerase (EC 5.3.1.9). Genes: pgi (C480_05606, M0BAN3)
  alpha-D-glucose 6-phosphate = beta-D-fructose 6-phosphate [RHEA:11816]
Member: triose-phosphate isomerase (EC 5.3.1.1). Genes: tpiA (C480_14710, M0AYP1)
  D-glyceraldehyde 3-phosphate = dihydroxyacetone phosphate [RHEA:18585]
Member: phosphoenolpyruvate carboxykinase (ATP) (EC 4.1.1.49). Genes: C480_01130 (M0BHG3)
  oxaloacetate + ATP = phosphoenolpyruvate + ADP + CO2 [RHEA:18617]
